Lipid IV(A) biosynthesis in Jannaschia helgolandensis

Class: Glycolipid biosynthesis. Proteins placed by automatic annotation (unreviewed entries).

Sub-pathway: lipid IV(A) from (3R)-3-hydroxytetradecanoyl-[acyl-carrier-protein] and UDP-N-acetyl-alpha-D-glucosamine
Step 1 of 6: acyl-[acyl-carrier-protein]--UDP-N-acetylglucosamine O-acyltransferase (EC 2.3.1.129). Genes: lpxA (SAMN04488526_3234, A0A1H7S224)
  a (3R)-hydroxyacyl-[ACP] + UDP-N-acetyl-alpha-D-glucosamine = a UDP-3-O-[(3R)-3-hydroxyacyl]-N-acetyl-alpha-D-glucosamine + holo-[ACP] [RHEA:67812]
Step 2 of 6: UDP-3-O-acyl-N-acetylglucosamine deacetylase (EC 3.5.1.108). Genes: lpxC (SAMN04488526_2106, A0A1H7MYM0)
  a UDP-3-O-[(3R)-3-hydroxyacyl]-N-acetyl-alpha-D-glucosamine + H2O = a UDP-3-O-[(3R)-3-hydroxyacyl]-alpha-D-glucosamine + acetate [RHEA:67816]
Step 6 of 6: tetraacyldisaccharide 4'-kinase (EC 2.7.1.130). Genes: lpxK (SAMN04488526_0327, A0A1H7G698)
  a lipid A disaccharide + ATP = a lipid IVA + ADP + H(+) [RHEA:67840]
